Gut microbiome atlas model msp_0850: Glyoxylate and dicarboxylate metabolism
Organism: unclassified Clostridiales 5 (metagenomic species pangenome msp_0850)
10 reactions.
The model file names no subsystems; reactions are grouped by the subsystem or pathway that their identifiers have in BiGG, VMH, KEGG or MetaCyc, so a group may be only a fragment of its pathway.

- 4-Hydroxy-2-oxoglutarate => Pyruvate + Glyoxalate in the cytosol. 4-Hydroxy-2-oxoglutarate glyoxylate-lyase (EC 4.1.3.16, 4.1.1.3, 4.1.2.14), no gene assigned.
- NADH + Glyoxalate + H+ => NAD + Glycolate in the cytosol. Glycolate:NAD+ oxidoreductase (EC 1.1.1.26, 1.1.1.29), no gene assigned.
- O2 + Glycolate => H2O2 + Glyoxalate in the cytosol. (S)-2-Hydroxy-acid:oxygen 2-oxidoreductase (EC 1.1.3.15), no gene assigned.
- H2O + NAD + Glycolaldehyde => NADH + 2 H+ + Glycolate in the cytosol. glycolaldehyde:NAD+ oxidoreductase (EC 1.2.1.21), no gene assigned.
- H2O + 2-Phosphoglycolate => Phosphate + H+ + Glycolate in the cytosol. 2-Phosphoglycolate phosphohydrolase (EC 3.1.3.18), no gene assigned.
- NADH + H+ + Tartronate semialdehyde => NAD + Glycerate in the cytosol. (R)-Glycerate:NAD+ oxidoreductase (EC 1.1.1.60), no gene assigned.
- NADPH + H+ + Tartronate semialdehyde => NADP + Glycerate in the cytosol. (R)-Glycerate:NADP+ oxidoreductase (EC 1.1.1.60), no gene assigned.
- NADH + H+ + Oxaloglycolate => NAD + meso-Tartrate in the cytosol. meso-Tartaric acid:NAD+ oxidoreductase (EC 1.1.1.93), no gene assigned.
- NADH + H+ + Oxaloglycolate => NAD + Tartrate in the cytosol. tartrate dehydrogenase (EC 1.1.1.93), no gene assigned.
- 2-Oxoglutarate + L-Glutamine + 2 H+ + 2 Reducedferredoxin => 2 L-Glutamate + 2 Oxidizedferredoxin in the cytosol. L-Glutamate:ferredoxin oxidoreductase (transaminating) (EC 1.4.7.1), no gene assigned.